Cholesterol biosynthesis in Dracunculus medinensis

Class: Steroid biosynthesis. Proteins placed by automatic annotation (unreviewed entries).

Member: diphosphomevalonate decarboxylase (EC 4.1.1.33). Genes: DME_LOCUS10398 (A0A158Q5X6)
  (R)-5-diphosphomevalonate + ATP = isopentenyl diphosphate + ADP + CO2 + phosphate [RHEA:23732]
